Agmatine biosynthesis in Acidithiobacillus caldus SM-1

Class: Amine and polyamine biosynthesis. Proteins placed by automatic annotation (unreviewed entries).

Sub-pathway: agmatine from L-arginine
Step 1 of 1: arginine decarboxylase (EC 4.1.1.19). Genes: speA (Atc_1652, F9ZQZ5)
  L-arginine + H(+) = agmatine + CO2 [RHEA:17641]
